Protein homeostasis > autophagy > nucleation complexes > complex-II component VPS38/UVRAG
Cardamine hirsuta, MapMan bin assignment (PLAZA 5.0)

Identifier: 19.3.2.6
Parent bin: Protein homeostasis > autophagy > nucleation complexes

Genes assigned to this bin (1):
- CARHR126650
